A KEGG organism pathway
Organism: Rhodoblastus sp. SSC7 (Prokaryotes > Bacteria > Alphaproteobacteria > Rhodoblastus)
The steps and any description are KEGG's general ones. This genome's genes are matched to them by orthology.
Only part of this genome's gene assignments is listed here.

Reactions
- L-Aspartate => 4-Phospho-L-aspartate. ATP + L-Aspartate <=> ADP + 4-Phospho-L-aspartate (R00480, EC 2.7.2.4). Catalysed by aspartate kinase: HZY79_07360.
- Pyruvate + L-Aspartate 4-semialdehyde => (2S,4S)-4-Hydroxy-2,3,4,5-tetrahydrodipicolinate. L-Aspartate 4-semialdehyde + Pyruvate <=> (2S,4S)-4-Hydroxy-2,3,4,5-tetrahydrodipicolinate + H2O (R10147, EC 4.3.3.7). Catalysed by 4-hydroxy-tetrahydrodipicolinate synthase: HZY79_04665, HZY79_14140.
- (2S,4S)-4-Hydroxy-2,3,4,5-tetrahydrodipicolinate => 2,3,4,5-Tetrahydrodipicolinate. 2,3,4,5-Tetrahydrodipicolinate + NAD+ + H2O <=> (2S,4S)-4-Hydroxy-2,3,4,5-tetrahydrodipicolinate + NADH + H+ (R04198, EC 1.17.1.8). Catalysed by 4-hydroxy-tetrahydrodipicolinate reductase: HZY79_01970, dapB (HZY79_07975).
- (2S,4S)-4-Hydroxy-2,3,4,5-tetrahydrodipicolinate => 2,3,4,5-Tetrahydrodipicolinate. 2,3,4,5-Tetrahydrodipicolinate + NADP+ + H2O <=> (2S,4S)-4-Hydroxy-2,3,4,5-tetrahydrodipicolinate + NADPH + H+ (R04199, EC 1.17.1.8). Catalysed by 4-hydroxy-tetrahydrodipicolinate reductase: HZY79_01970, dapB.

Other genes on the map
- HZY79_04595: aspartate-semialdehyde dehydrogenase [K00133; EC 1.2.1.11]

Name of this pathway: Monobactam biosynthesis - Rhodoblastus sp. SSC7
KEGG pathway rhj00261
Class: Metabolism > Biosynthesis of other secondary metabolites

Monobactams are beta-lactam antibiotics containing a monocyclic beta-lactam nucleus, which is structurally different from penicillin and cephalosporin core structures with another fused ring. This diagram shows biosynthesis of nocardicin A, a naturally occurring monobactam, via the pentapeptide formed by condensation of L-4-hydroxyphenylglycine (L-pHPG), L-arginine and L-serine. Other naturally occurring monobactams are also shown but the biosynthetic pathway is not yet fully characterized. Sulfazecin and other 3-aminomonobactamic acid derivatives are derived from serine or threonine, and tabtoxinine-beta-lactam is a phytotoxin. Aztreonam, a synthetic monobactam originally isolated as SQ 26,180 from Chromobacterium violaceum, is the first clinically used monobactam.
